MapMan bin: Vesicle trafficking > exocytic trafficking > secretory vesicle trafficking > ECHIDNA-YIP trafficking complex > component ECHIDNA
Species: Zostera marina
Database: MapMan bin assignment (PLAZA 5.0)
Identifier: 22.5.3.2.1
Parent bin: Vesicle trafficking > exocytic trafficking > secretory vesicle trafficking > ECHIDNA-YIP trafficking complex

Genes assigned to this bin (3):
- Zosma01g12220
- Zosma01g36870
- Zosma03g17930
